Lipoprotein biosynthesis (diacylglyceryl transfer) in Dictyobacter kobayashii

Class: Protein modification. Proteins placed by automatic annotation (unreviewed entries).

Member: phosphatidylglycerol--prolipoprotein diacylglyceryl transferase (EC 2.5.1.145). Genes: lgt (KDK_30310, A0A402AJD9)
  L-cysteinyl-[prolipoprotein] + a 1,2-diacyl-sn-glycero-3-phospho-(1'-sn-glycerol) = an S-1,2-diacyl-sn-glyceryl-L-cysteinyl-[prolipoprotein] + sn-glycerol 1-phosphate + H(+) [RHEA:56712]
